EMBL GEMs Paenibacillus ginsengihumi DSM 21568: Reactions with no subsystem
Organism: Paenibacillus ginsengihumi DSM 21568
18 reactions and 14 genes.

1. Alcohol dehydrogenase (propanol), EC 1.1.1.202
   NAD+ + 1-Propanol <-> H+ + NADH + Propanal  (cytosol)
   Genes: WP_019535445.1 or WP_019537026.1

2. Arsenate reductase (thioredoxin), EC 1.20.4.4
   Arsenate + Reduced thioredoxin -> Arsenite + H2O + Oxidized thioredoxin  (cytosol)
   Genes: WP_009225278.1

3. 4 carboxymuconolactone decarboxylase, EC 4.1.1.44
   4-Carboxymuconolactone -> CO2 + H+ + 5-Oxo-4,5-dihydrofuran-2-acetate  (cytosol)
   Genes: WP_019533170.1

4. Cysteine transaminase irreversible, EC 2.6.1.3
   L-Glutamate + Mercaptopyruvate -> 2-Oxoglutarate + L-Cysteine  (cytosol)

5. Cysteine lyase (nadph)
   L-Cysteine + H+ + NADPH -> L-Alanine + Hydrogen sulfide + NADP+  (cytosol)
   Genes: WP_019536864.1

6. Biomass reaction
   0.000215957 10-Formyltetrahydrofolate + 0.497466 L-Alanine + 0.000215957 S-Adenosyl-L-methionine + 0.286451 L-Arginine + 0.233442 L-Asparagine + 0.233442 L-Aspartate + 52.4155 ATP + 0.00504062 Calcium + 0.00504062 Chloride + 0.000557809 CoA + 9.68419e-05 Co2+ + 0.129292 CTP + 0.000686609 Cu2+ + 0.0886878 L-Cysteine + 0.0253397 DATP + 0.0261638 DCTP + 0.0261638 DGTP + 0.0253397 DTTP + 0.000215957 FAD + 0.00650293 Fe2+ + 0.00756142 Fe3+ + 0.254849 L-Glutamine + 0.254849 L-Glutamate + 0.59329 Glycine + 0.208303 GTP + 47.0666 H2O + 0.0917461 L-Histidine + 0.281354 L-Isoleucine + 0.189029 Potassium + 0.436303 L-Leucine + 0.332324 L-Lysine + 0.148832 L-Methionine + 0.00840103 Magnesium + 0.000215957 5,10-Methylenetetrahydrofolate + 0.000669178 Mn2+ + 9.68419e-05 Menaquinol 8 + 0.00177318 NAD+ + 0.000432883 NADP+ + 0.179414 L-Phenylalanine + 0.214074 L-Proline + 0.000215957 Pyridoxal 5'-phosphate + 0.000215957 Riboflavin + 0.208977 L-Serine + 0.004201 Sulfate + 0.000215957 5,6,7,8-Tetrahydrofolate + 0.000215957 Thiamine diphosphate + 0.245675 L-Threonine + 0.0550478 L-Tryptophan + 0.133541 L-Tyrosine + 0.0968419 Undecaprenyl-diphospho-N-acetylmuramoyl-(N-acetylglucosamine)-L-ala-D-glu-meso-2,6-diaminopimeloyl-D-ala-D-ala + 0.139553 UTP + 0.409798 L-Valine + 0.000330231 Zinc -> 52.2462 ADP + 52.2462 H+ + 52.242 Phosphate + 0.749462 Diphosphate  (cytosol)

7. SCYSSL
   2 Reduced glutathione + S-Sulfo-L-cysteine <-> L-Cysteine + Oxidized glutathione + H+ + Sulfite  (cytosol)

8. O succinylhomoserine lyase  L cysteine
   L-Cysteine + O-Succinyl-L-homoserine -> H+ + Succinate + L Cystathionine  (cytosol)
   Genes: WP_019534293.1

9. Cystathionine g lyase
   H2O + L Cystathionine -> 2-Oxobutanoate + L-Cysteine + Ammonium  (cytosol)
   Genes: WP_019534293.1

10. NAD(P)H-flavin oxidoreductase, EC 1.5.1.39
   Reduced FMN + NADP+ -> FMN + H+ + NADPH  (cytosol)
   Genes: WP_019534917.1

11. Glutathione peroxidase
   Oxidized glutathione + 2 H2O <-> 2 Reduced glutathione + Hydrogen peroxide  (extracellular space)
   Genes: WP_019535872.1

12. Acetohydroxy acid isomeroreductase, EC 1.1.1.86
   (S)-2-Acetolactate + H+ + NADPH -> (R)-2,3-Dihydroxy-3-methylbutanoate + NADP+  (cytosol)
   Genes: WP_026326742.1

13. Methylmalonate semialdehyde dehydrogenase
   CoA + NAD+ + 2R 2 Methyl 3 oxopropanoate -> CO2 + NADH + Propanoyl-CoA  (cytosol)
   Genes: WP_019536527.1

14. Nicotinate phosphoribosyltransferase
   Nicotinate D-ribonucleotide + Diphosphate <-> H+ + Nicotinate + 5-Phospho-alpha-D-ribose 1-diphosphate  (cytosol)
   Genes: WP_019535321.1

15. Phosphoglycerate kinase
   3-Phospho-D-glyceroyl phosphate + ADP <-> 3-Phospho-D-glycerate + ATP  (cytosol)
   Genes: WP_019533317.1

16. Phosphoglycerate mutase, EC 5.4.2.12
   3-Phospho-D-glycerate <-> D-Glycerate 2-phosphate  (cytosol)
   Genes: WP_019533319.1 or WP_019534044.1

17. Pyruvate synthase
   CoA + Pyruvate + Ferredoxin (oxidized form 4:2) <-> Acetyl-CoA + CO2 + H+ + Ferredoxin (reduced form 4:2)  (cytosol)

18. Hydroxymethylglutaryl CoA synthase (ir), EC 2.3.3.10
   Acetoacetyl-CoA + Acetyl-CoA + H2O -> CoA + H+ + Hydroxymethylglutaryl CoA  (cytosol)